One subsystem of EMBL GEMs Zunongwangia mangrovi DSM 24499, a genome-scale metabolic model of Zunongwangia mangrovi DSM 24499: 19 reactions and 18 genes.
The model file names no subsystems; reactions are grouped by the subsystem or pathway that their identifiers have in BiGG, VMH, KEGG or MetaCyc, so a group may be only a fragment of its pathway.

1. 3-hydroxyisobutyryl-CoA hydrolase, EC 3.1.2.4
   H2O + (S)-3-Hydroxyisobutyryl-CoA → Coenzyme A + H+ + 3-Hydroxy-2-methylpropanoate  (cytosol)
   Genes: WP_092539711.1

2. Acetolactate synthase, EC 2.2.1.6
   H+ + 2 Pyruvate → (S)-2-Acetolactate + CO2  (cytosol)
   Genes: WP_092542089.1 and WP_092542091.1

3. Ketol-acid reductoisomerase (2,3-dihydroxy-3-methylbutanoate), EC 1.1.1.86
   (R)-2,3-Dihydroxy-3-methylbutanoate + Nicotinamide adenine dinucleotide phosphate ⇌ (S)-2-Acetolactate + H+ + Nicotinamide adenine dinucleotide phosphate - reduced  (cytosol)
   Genes: WP_092542093.1

4. Acyl CoA dehydrogenase  isobutyryl CoA, EC 1.3.99.2
   O2 + 2 Isobutyryl-CoA → 2 H2O + 2 2-Methylprop-2-enoyl-CoA  (cytosol)
   Genes: WP_092541293.1

5. Dihydroxy-acid dehydratase (2,3-dihydroxy-3-methylbutanoate), EC 4.2.1.9
   (R)-2,3-Dihydroxy-3-methylbutanoate → 3-Methyl-2-oxobutanoate + H2O  (cytosol)
   Genes: WP_092540760.1 or WP_092542087.1

6. 2-isopropylmalate synthase, EC 2.3.3.13
   3-Methyl-2-oxobutanoate + Acetyl-CoA + H2O → 3-Carboxy-3-hydroxy-4-methylpentanoate + Coenzyme A + H+  (cytosol)
   Genes: WP_092542119.1

7. 2-isopropylmalate hydratase, EC 4.2.1.33
   2-Isopropylmaleate + H2O ⇌ 3-Carboxy-3-hydroxy-4-methylpentanoate  (cytosol)
   Genes: WP_092542117.1 or (WP_092542115.1 and WP_092542117.1)

8. Valine dehydrogenase, EC 1.4.1.23, 1.4.1.9
   H2O + Nicotinamide adenine dinucleotide + L-Valine ⇌ 3-Methyl-2-oxobutanoate + H+ + Nicotinamide adenine dinucleotide - reduced + Ammonium  (cytosol)
   Genes: WP_092543439.1

9. Valine transaminase, EC 2.6.1.6
   2-Oxoglutarate + L-Valine ⇌ 3-Methyl-2-oxobutanoate + L-Glutamate  (cytosol)
   Genes: WP_092541672.1 or WP_092542867.1 or WP_092543700.1

10. Isoleucine transaminase, EC 2.6.1.42
   2-Oxoglutarate + L-Isoleucine ⇌ (S)-3-Methyl-2-oxopentanoate + L-Glutamate  (cytosol)
   Genes: WP_092541672.1 or WP_092543700.1

11. Leucine transaminase, EC 2.6.1.67
   2-Oxoglutarate + L-Leucine ⇌ 4-Methyl-2-oxopentanoate + L-Glutamate  (cytosol)
   Genes: WP_092541672.1 or WP_092542867.1 or WP_092543700.1

12. L leucine dehydrogenase, EC 1.4.1.9
   H2O + L-Leucine + Nicotinamide adenine dinucleotide ⇌ 4-Methyl-2-oxopentanoate + H+ + Nicotinamide adenine dinucleotide - reduced + Ammonium  (cytosol)
   Genes: WP_092543439.1

13. 3-isopropylmalate dehydrogenase, EC 1.1.1.85
   3-Carboxy-2-hydroxy-4-methylpentanoate + Nicotinamide adenine dinucleotide → 3-Carboxy-4-methyl-2-oxopentanoate + H+ + Nicotinamide adenine dinucleotide - reduced  (cytosol)
   Genes: WP_092542113.1

14. 2-Oxo-4-methyl-3-carboxypentanoate decarboxylation, EC 1.1.1.85
   3-Carboxy-4-methyl-2-oxopentanoate + H+ → 4-Methyl-2-oxopentanoate + CO2  (cytosol)
   Genes: none (spontaneous)

15. 3-isopropylmalate dehydratase, EC 4.2.1.33
   3-Carboxy-2-hydroxy-4-methylpentanoate ⇌ 2-Isopropylmaleate + H2O  (cytosol)
   Genes: WP_092542117.1 or (WP_092542115.1 and WP_092542117.1)

16. L-threonine deaminase, EC 4.3.1.19
   L-Threonine → 2-Oxobutanoate + Ammonium  (cytosol)
   Genes: WP_092540377.1 or WP_092542095.1 or WP_092542141.1

17. 2-aceto-2-hydroxybutanoate synthase, EC 2.2.1.6
   2-Oxobutanoate + H+ + Pyruvate → (S)-2-Aceto-2-hydroxybutanoate + CO2  (cytosol)
   Genes: WP_092542089.1 and WP_092542091.1

18. Ketol-acid reductoisomerase (2-Acetolactate), EC 1.1.1.86
   (S)-2-Aceto-2-hydroxybutanoate + H+ + Nicotinamide adenine dinucleotide phosphate - reduced ⇌ (R)-2,3-Dihydroxy-3-methylpentanoate + Nicotinamide adenine dinucleotide phosphate  (cytosol)
   Genes: WP_092542093.1

19. Dihydroxy-acid dehydratase (2,3-dihydroxy-3-methylpentanoate), EC 4.2.1.9
   (R)-2,3-Dihydroxy-3-methylpentanoate → (S)-3-Methyl-2-oxopentanoate + H2O  (cytosol)
   Genes: WP_092540760.1 or WP_092542087.1

Genes: WP_092539711.1, WP_092542089.1, WP_092542091.1, WP_092541293.1, WP_092540760.1, WP_092542087.1, WP_092541672.1, WP_092543700.1, WP_092542113.1, WP_092542117.1, WP_092542115.1, WP_092542119.1, WP_092542093.1, WP_092542867.1, WP_092543439.1, WP_092540377.1, WP_092542095.1, WP_092542141.1

Subsystem: Valine, leucine, and isoleucine metabolism